A KEGG organism pathway
Organism: Moraxella nasibovis (Prokaryotes > Bacteria > other Gammaproteobacteria > Moraxella)
Derived from the reference map by orthology, which does not show that the pathway is active here.

Reactions:
* 2-Fluorobenzoate => 2-Fluorocyclohexadiene-cis,cis-1,2-diol-1-carboxylate. 2-Fluorobenzoate + NADH + H+ + Oxygen <=> 2-Fluorocyclohexadiene-cis,cis-1,2-diol-1-carboxylate + NAD+ (R08100, EC 1.14.12.10). Catalysed by benzoate/toluate 1,2-dioxygenase subunit alpha: benA (LU290_09635); benzoate/toluate 1,2-dioxygenase subunit beta: benB (LU290_09630); benzoate/toluate 1,2-dioxygenase reductase component: LU290_09625.
* 2-Fluorobenzoate => 6-Fluorocyclohexadiene-cis,cis-1,2-diol-1-carboxylate. 2-Fluorobenzoate + NADH + H+ + Oxygen <=> 6-Fluorocyclohexadiene-cis,cis-1,2-diol-1-carboxylate + NAD+ (R08101, EC 1.14.12.10). Catalysed by benzoate/toluate 1,2-dioxygenase subunit alpha: benA; benzoate/toluate 1,2-dioxygenase subunit beta: benB; benzoate/toluate 1,2-dioxygenase reductase component: LU290_09625.
* 3-Fluorocatechol => 2-Fluoro-cis,cis-muconate. 3-Fluorocatechol + Oxygen <=> 2-Fluoro-cis,cis-muconate (R08114, EC 1.13.11.1). Catalysed by catechol 1,2-dioxygenase: catA (LU290_09640).
* 4-Fluorocatechol => 3-Fluoro-cis,cis-muconate. 4-Fluorocatechol + Oxygen <=> 3-Fluoro-cis,cis-muconate (R08115, EC 1.13.11.1). Catalysed by catechol 1,2-dioxygenase: catA.
* 3-Fluoro-cis,cis-muconate <=> 4-Fluoromuconolactone (R08116, EC 5.5.1.1). Catalysed by muconate cycloisomerase: LU290_09650.
* 3-Fluorobenzoate => 3-Fluorocyclohexadiene-cis,cis-1,2-diol-1-carboxylate. 3-Fluorobenzoate + NADH + Oxygen + H+ <=> 3-Fluorocyclohexadiene-cis,cis-1,2-diol-1-carboxylate + NAD+ (R08108, EC 1.14.12.10). Catalysed by benzoate/toluate 1,2-dioxygenase subunit alpha: benA; benzoate/toluate 1,2-dioxygenase subunit beta: benB; benzoate/toluate 1,2-dioxygenase reductase component: LU290_09625.
* 3-Fluorocyclohexadiene-cis,cis-1,2-diol-1-carboxylate => 3-Fluorocatechol. 3-Fluorocyclohexadiene-cis,cis-1,2-diol-1-carboxylate + NAD+ <=> 3-Fluorocatechol + NADH + CO2 + H+ (R08111, EC 1.3.1.25). Catalysed by dihydroxycyclohexadiene carboxylate dehydrogenase: LU290_09610.
* 3-Fluorobenzoate => 5-Fluorocyclohexadiene-cis,cis-1,2-diol-1-carboxylate. 3-Fluorobenzoate + NADH + H+ + Oxygen <=> 5-Fluorocyclohexadiene-cis,cis-1,2-diol-1-carboxylate + NAD+ (R08109, EC 1.14.12.10). Catalysed by benzoate/toluate 1,2-dioxygenase subunit alpha: benA; benzoate/toluate 1,2-dioxygenase subunit beta: benB; benzoate/toluate 1,2-dioxygenase reductase component: LU290_09625.
* 5-Fluorocyclohexadiene-cis,cis-1,2-diol-1-carboxylate => 4-Fluorocatechol. 5-Fluorocyclohexadiene-cis,cis-1,2-diol-1-carboxylate + NAD+ <=> 4-Fluorocatechol + NADH + CO2 + H+ (R08112, EC 1.3.1.25). Catalysed by dihydroxycyclohexadiene carboxylate dehydrogenase: LU290_09610.
* 4-Fluorobenzoate => 4-Fluorocyclohexadiene-cis,cis-1,2-diol-1-carboxylate. 4-Fluorobenzoate + NADH + H+ + Oxygen <=> 4-Fluorocyclohexadiene-cis,cis-1,2-diol-1-carboxylate + NAD+ (R08110, EC 1.14.12.10). Catalysed by benzoate/toluate 1,2-dioxygenase subunit alpha: benA; benzoate/toluate 1,2-dioxygenase subunit beta: benB; benzoate/toluate 1,2-dioxygenase reductase component: LU290_09625.
* 4-Fluorocyclohexadiene-cis,cis-1,2-diol-1-carboxylate => 4-Fluorocatechol. 4-Fluorocyclohexadiene-cis,cis-1,2-diol-1-carboxylate + NAD+ <=> 4-Fluorocatechol + NADH + CO2 + H+ (R08113, EC 1.3.1.25). Catalysed by dihydroxycyclohexadiene carboxylate dehydrogenase: LU290_09610.

Name of this pathway: Fluorobenzoate degradation - Moraxella nasibovis
KEGG pathway mnj00364
Class: Metabolism > Xenobiotics biodegradation and metabolism
